Organism: Triticum dicoccoides
Source: MapMan bin assignment (PLAZA 5.0)

Genes assigned to this bin (15):
- LOC119275332 (shaggy-related protein kinase GSK1)
- LOC119336130 (shaggy-related protein kinase alpha-like)
- TRIDC4AG051870
- TRIDC5BG078690
- TRIDC1BG021540
- TRIDC5BG076350
- TRIDC4AG053820
- LOC119275706 (shaggy-related protein kinase alpha-like)
- LOC119292626 (shaggy-related protein kinase kappa-like)
- LOC119267498 (shaggy-related protein kinase GSK1-like)
- LOC119363836 (shaggy-related protein kinase alpha-like)
- LOC119323493 (shaggy-related protein kinase alpha-like)
- LOC119267763 (glycogen synthase kinase-3 homolog MsK-3)
- LOC119368500 (shaggy-related protein kinase GSK2-like)
- TRIDC1AG028620

MapMan bin: Protein modification > phosphorylation > CMGC protein kinase superfamily > protein kinase (GSK)
Identifier: 18.4.3.4
Parent bin: Protein modification > phosphorylation > CMGC protein kinase superfamily
